Organism: Paraflavitalea soli. Proteins placed by automatic annotation (unreviewed entries).

Other members. Genes: D3H65_17265 (A0A3B7MNA1)

Pathway: methylamine degradation (one-carbon metabolism) in Paraflavitalea soli.
